7-cyano-7-deazaguanine biosynthesis in Xanthomarina maritima

Class: Purine metabolism. Proteins placed by automatic annotation (unreviewed entries).

Member: 6-carboxytetrahydropterin synthase (EC 4.1.2.50). Genes: FVF61_08270 (A0A5D0G742), FVF61_00635 (A0A5D0GM94)
  7,8-dihydroneopterin 3'-triphosphate + H2O = 6-carboxy-5,6,7,8-tetrahydropterin + triphosphate + acetaldehyde + 2 H(+) [RHEA:27966]
Member: 7-carboxy-7-deazaguanine synthase (EC 4.3.99.3). Genes: queE (FVF61_01060, A0A5D0GQ59)
  6-carboxy-5,6,7,8-tetrahydropterin + H(+) = 7-carboxy-7-carbaguanine + NH4(+) [RHEA:27974]
